L-threonine biosynthesis in Methanocalculus chunghsingensis

Class: Amino-acid biosynthesis. Proteins placed by automatic annotation (unreviewed entries).

Sub-pathway: L-threonine from L-aspartate
Step 1 of 5: aspartate kinase (EC 2.7.2.4). Genes: RJ53_05810 (A0A8J8B6V1)
  L-aspartate + ATP = 4-phospho-L-aspartate + ADP [RHEA:23776]
Step 5 of 5: threonine synthase (EC 4.2.3.1). Genes: RJ53_06455 (A0A8J7W9L2)
  O-phospho-L-homoserine + H2O = L-threonine + phosphate [RHEA:10840]

Not placed at a step:
Other members. Genes: RJ53_06975 (A0A8J8B509)
